Tetrahydrofolate interconversion in Ginsengibacter hankyongi

Class: One-carbon metabolism. Proteins placed by automatic annotation (unreviewed entries).

Member: glycine hydroxymethyltransferase (EC 2.1.2.1). Genes: glyA (FW778_05090, A0A5J5IPF8)
  (6R)-5,10-methylene-5,6,7,8-tetrahydrofolate + glycine + H2O = (6S)-5,6,7,8-tetrahydrofolate + L-serine [RHEA:15481]
Member: methylenetetrahydrofolate reductase (NADH) (EC 1.5.1.54); methylenetetrahydrofolate reductase [NAD(P)H] (EC 1.5.1.20). Genes: FW778_07965 (A0A5J5IQI4)
  (6S)-5-methyl-5,6,7,8-tetrahydrofolate + NAD(+) = (6R)-5,10-methylene-5,6,7,8-tetrahydrofolate + NADH + H(+) [RHEA:19821]
Member: methylenetetrahydrofolate dehydrogenase (NADP(+)) (EC 1.5.1.5); methenyltetrahydrofolate cyclohydrolase (EC 3.5.4.9). Genes: folD (FW778_04780, A0A5J5ILU0)
  (6R)-5,10-methylene-5,6,7,8-tetrahydrofolate + NADP(+) = (6R)-5,10-methenyltetrahydrofolate + NADPH [RHEA:22812]
  (6R)-5,10-methenyltetrahydrofolate + H2O = (6R)-10-formyltetrahydrofolate + H(+) [RHEA:23700]
